# Thecc1EG034649 targets

Organism: Theobroma cacao
Source: PlantRegMap
Method: promoter scan with the factor's binding motif, no further support

Genes with the motif in their promoter (1306):
Thecc1EG000019, Thecc1EG000080, Thecc1EG000112, Thecc1EG000166, Thecc1EG000203, Thecc1EG000204, Thecc1EG000219, Thecc1EG000231, Thecc1EG000232, Thecc1EG000251, Thecc1EG000254, Thecc1EG000297, Thecc1EG000308, Thecc1EG000335, Thecc1EG000358, Thecc1EG000377, Thecc1EG000387, Thecc1EG000404, Thecc1EG000410, Thecc1EG000436, Thecc1EG000464, Thecc1EG000468, Thecc1EG000478, Thecc1EG000491, Thecc1EG000498,
Thecc1EG000556, Thecc1EG000570, Thecc1EG000597, Thecc1EG000622, Thecc1EG000632, Thecc1EG000635, Thecc1EG000645, Thecc1EG000652, Thecc1EG000654, Thecc1EG000664, Thecc1EG000697, Thecc1EG000723, Thecc1EG000740, Thecc1EG000776, Thecc1EG000786, Thecc1EG000794, Thecc1EG000817, Thecc1EG000829, Thecc1EG000835, Thecc1EG000865, Thecc1EG000880, Thecc1EG000907, Thecc1EG000926, Thecc1EG000982, Thecc1EG001019,
Thecc1EG001031, Thecc1EG001047, Thecc1EG001099, Thecc1EG001131, Thecc1EG001141, Thecc1EG001144, Thecc1EG001199, Thecc1EG001227, Thecc1EG001244, Thecc1EG001246, Thecc1EG001248, Thecc1EG001366, Thecc1EG001367, Thecc1EG001369, Thecc1EG001400, Thecc1EG001447, Thecc1EG001469, Thecc1EG001473, Thecc1EG001479, Thecc1EG001581, Thecc1EG001595, Thecc1EG001609, Thecc1EG001615, Thecc1EG001642, Thecc1EG001656,
Thecc1EG001676, Thecc1EG001682, Thecc1EG001699, Thecc1EG001700, Thecc1EG001796, Thecc1EG001815, Thecc1EG001865, Thecc1EG001897, Thecc1EG001905, Thecc1EG001913, Thecc1EG001928, Thecc1EG001933, Thecc1EG001947, Thecc1EG001998, Thecc1EG002007, Thecc1EG002028, Thecc1EG002034, Thecc1EG002125, Thecc1EG002139, Thecc1EG002172, Thecc1EG002182, Thecc1EG002254, Thecc1EG002327, Thecc1EG002333, Thecc1EG002343,
Thecc1EG002398, Thecc1EG002410, Thecc1EG002426, Thecc1EG002430, Thecc1EG002466, Thecc1EG002492, Thecc1EG002514, Thecc1EG002587, Thecc1EG002589, Thecc1EG002718, Thecc1EG002721, Thecc1EG002725, Thecc1EG002767, Thecc1EG002784, Thecc1EG002829, Thecc1EG002894, Thecc1EG002926, Thecc1EG002959, Thecc1EG002982, Thecc1EG003025, Thecc1EG003029, Thecc1EG003298, Thecc1EG003560, Thecc1EG003585, Thecc1EG003607,
Thecc1EG003838, Thecc1EG003855, Thecc1EG003905, Thecc1EG003961, Thecc1EG003980, Thecc1EG004086, Thecc1EG004222, Thecc1EG004235, Thecc1EG004263, Thecc1EG004311, Thecc1EG004323, Thecc1EG004350, Thecc1EG004361, Thecc1EG004362, Thecc1EG004400, Thecc1EG004444, Thecc1EG004490, Thecc1EG004491, Thecc1EG004496, Thecc1EG004534, Thecc1EG004576, Thecc1EG004625, Thecc1EG004638, Thecc1EG004676, Thecc1EG004683,
Thecc1EG004685, Thecc1EG004716, Thecc1EG004748, Thecc1EG004752, Thecc1EG004777, Thecc1EG004779, Thecc1EG004803, Thecc1EG004842, Thecc1EG004880, Thecc1EG004899, Thecc1EG004920, Thecc1EG004923, Thecc1EG004951, Thecc1EG004956, Thecc1EG005015, Thecc1EG005021, Thecc1EG005034, Thecc1EG005053, Thecc1EG005058, Thecc1EG005064, Thecc1EG005070, Thecc1EG005073, Thecc1EG005078, Thecc1EG005159, Thecc1EG005165,
Thecc1EG005176, Thecc1EG005180, Thecc1EG005195, Thecc1EG005203, Thecc1EG005210, Thecc1EG005211, Thecc1EG005224, Thecc1EG005256, Thecc1EG005262, Thecc1EG005265, Thecc1EG005267, Thecc1EG005269, Thecc1EG005280, Thecc1EG005289, Thecc1EG005319, Thecc1EG005369, Thecc1EG005376, Thecc1EG005393, Thecc1EG005395, Thecc1EG005403, Thecc1EG005404, Thecc1EG005424, Thecc1EG005442, Thecc1EG005444, Thecc1EG005447,
Thecc1EG005470, Thecc1EG005515, Thecc1EG005537, Thecc1EG005620, Thecc1EG005622, Thecc1EG005627, Thecc1EG005633, Thecc1EG005654, Thecc1EG005655, Thecc1EG005714, Thecc1EG005717, Thecc1EG005775, Thecc1EG005794, Thecc1EG005888, Thecc1EG005904, Thecc1EG005905, Thecc1EG005928, Thecc1EG005934, Thecc1EG005935, Thecc1EG005947, Thecc1EG005949, Thecc1EG005964, Thecc1EG005976, Thecc1EG005983, Thecc1EG006023,
Thecc1EG006027, Thecc1EG006059, Thecc1EG006066, Thecc1EG006067, Thecc1EG006072, Thecc1EG006097, Thecc1EG006281, Thecc1EG006297, Thecc1EG006386, Thecc1EG006397, Thecc1EG006406, Thecc1EG006422, Thecc1EG006435, Thecc1EG006449, Thecc1EG006450, Thecc1EG006538, Thecc1EG006543, Thecc1EG006581, Thecc1EG006586, Thecc1EG006622, Thecc1EG006623, Thecc1EG006641, Thecc1EG006642, Thecc1EG006650, Thecc1EG006681,
Thecc1EG006731, Thecc1EG006835, Thecc1EG006851, Thecc1EG006883, Thecc1EG006886, Thecc1EG006901, Thecc1EG006938, Thecc1EG006992, Thecc1EG007061, Thecc1EG007086, Thecc1EG007096, Thecc1EG007123, Thecc1EG007129, Thecc1EG007130, Thecc1EG007150, Thecc1EG007151, Thecc1EG007172, Thecc1EG007177, Thecc1EG007181, Thecc1EG007182, Thecc1EG007183, Thecc1EG007227, Thecc1EG007242, Thecc1EG007364, Thecc1EG007367,
Thecc1EG007369, Thecc1EG007370, Thecc1EG007376, Thecc1EG007427, Thecc1EG007436, Thecc1EG007437, Thecc1EG007484, Thecc1EG007494, Thecc1EG007522, Thecc1EG007536, Thecc1EG007544, Thecc1EG007545, Thecc1EG007556, Thecc1EG007571, Thecc1EG007600, Thecc1EG007601, Thecc1EG007643, Thecc1EG007704, Thecc1EG007740, Thecc1EG007747, Thecc1EG007748, Thecc1EG007817, Thecc1EG007880, Thecc1EG007949, Thecc1EG008034,
Thecc1EG008088, Thecc1EG008126, Thecc1EG008262, Thecc1EG008347, Thecc1EG008354, Thecc1EG008493, Thecc1EG008656, Thecc1EG008716, Thecc1EG008819, Thecc1EG008970, Thecc1EG009082, Thecc1EG009328, Thecc1EG009464, Thecc1EG009598, Thecc1EG009772, Thecc1EG009852, Thecc1EG009871, Thecc1EG009955, Thecc1EG009969, Thecc1EG009973, Thecc1EG010082, Thecc1EG010105, Thecc1EG010144, Thecc1EG010230, Thecc1EG010347,
Thecc1EG010432, Thecc1EG010479, Thecc1EG010486, Thecc1EG010532, Thecc1EG010550, Thecc1EG010559, Thecc1EG010587, Thecc1EG010591, Thecc1EG010610, Thecc1EG010648, Thecc1EG010658, Thecc1EG010661, Thecc1EG010677, Thecc1EG010681, Thecc1EG010688, Thecc1EG010753, Thecc1EG010764, Thecc1EG010775, Thecc1EG010778, Thecc1EG010819, Thecc1EG010868, Thecc1EG010872, Thecc1EG010873, Thecc1EG010885, Thecc1EG010931,
Thecc1EG010968, Thecc1EG010986, Thecc1EG011017, Thecc1EG011279, Thecc1EG011314, Thecc1EG011336, Thecc1EG011358, Thecc1EG011522, Thecc1EG011525, Thecc1EG011541, Thecc1EG011621, Thecc1EG011671, Thecc1EG011679, Thecc1EG011714, Thecc1EG011752, Thecc1EG011777, Thecc1EG011864, Thecc1EG011892, Thecc1EG011934, Thecc1EG011990, Thecc1EG011992, Thecc1EG012037, Thecc1EG012133, Thecc1EG012147, Thecc1EG012216,
Thecc1EG012217, Thecc1EG012225, Thecc1EG012226, Thecc1EG012228, Thecc1EG012230, Thecc1EG012233, Thecc1EG012263, Thecc1EG012266, Thecc1EG012280, Thecc1EG012360, Thecc1EG012362, Thecc1EG012425, Thecc1EG012585, Thecc1EG012601, Thecc1EG012658, Thecc1EG012700, Thecc1EG012724, Thecc1EG012768, Thecc1EG012876, Thecc1EG012901, Thecc1EG012913, Thecc1EG012957, Thecc1EG013011, Thecc1EG013027, Thecc1EG013430,
Thecc1EG013524, Thecc1EG013719, Thecc1EG013758, Thecc1EG013820, Thecc1EG013940, Thecc1EG013943, Thecc1EG014027, Thecc1EG014092, Thecc1EG014111, Thecc1EG014113, Thecc1EG014130, Thecc1EG014163, Thecc1EG014170, Thecc1EG014256, Thecc1EG014277, Thecc1EG014361, Thecc1EG014434, Thecc1EG014439, Thecc1EG014462, Thecc1EG014484, Thecc1EG014507, Thecc1EG014544, Thecc1EG014587, Thecc1EG014678, Thecc1EG014719,
Thecc1EG014844, Thecc1EG014847, Thecc1EG014872, Thecc1EG014873, Thecc1EG014925, Thecc1EG014934, Thecc1EG014935, Thecc1EG015005, Thecc1EG015010, Thecc1EG015047, Thecc1EG015054, Thecc1EG015090, Thecc1EG015116, Thecc1EG015161, Thecc1EG015162, Thecc1EG015175, Thecc1EG015202, Thecc1EG015205, Thecc1EG015234, Thecc1EG015255, Thecc1EG015288, Thecc1EG015319, Thecc1EG015324, Thecc1EG015335, Thecc1EG015369,
Thecc1EG015413, Thecc1EG015446, Thecc1EG015497, Thecc1EG015513, Thecc1EG015542, Thecc1EG015545, Thecc1EG015561, Thecc1EG015566, Thecc1EG015569, Thecc1EG015669, Thecc1EG015717, Thecc1EG015741, Thecc1EG015751, Thecc1EG015753, Thecc1EG015766, Thecc1EG015813, Thecc1EG015820, Thecc1EG015835, Thecc1EG015874, Thecc1EG015879, Thecc1EG015936, Thecc1EG015949, Thecc1EG016001, Thecc1EG016010, Thecc1EG016022,
Thecc1EG016070, Thecc1EG016075, Thecc1EG016086, Thecc1EG016098, Thecc1EG016103, Thecc1EG016107, Thecc1EG016147, Thecc1EG016169, Thecc1EG016170, Thecc1EG016175, Thecc1EG016182, Thecc1EG016186, Thecc1EG016198, Thecc1EG016202, Thecc1EG016211, Thecc1EG016294, Thecc1EG016308, Thecc1EG016346, Thecc1EG016380, Thecc1EG016408, Thecc1EG016426, Thecc1EG016500, Thecc1EG016526, Thecc1EG016550, Thecc1EG016568,
Thecc1EG016637, Thecc1EG016647, Thecc1EG016655, Thecc1EG016657, Thecc1EG016669, Thecc1EG016670, Thecc1EG016675, Thecc1EG016705, Thecc1EG016715, Thecc1EG016738, Thecc1EG016835, Thecc1EG016872, Thecc1EG016877, Thecc1EG016881, Thecc1EG016885, Thecc1EG016925, Thecc1EG017075, Thecc1EG017080, Thecc1EG017094, Thecc1EG017162, Thecc1EG017206, Thecc1EG017232, Thecc1EG017242, Thecc1EG017257, Thecc1EG017284,
Thecc1EG017288, Thecc1EG017370, Thecc1EG017618, Thecc1EG017765, Thecc1EG017924, Thecc1EG017990, Thecc1EG018055, Thecc1EG018115, Thecc1EG018116, Thecc1EG018121, Thecc1EG018143, Thecc1EG018229, Thecc1EG018322, Thecc1EG018327, Thecc1EG018380, Thecc1EG018487, Thecc1EG018751, Thecc1EG018774, Thecc1EG018776, Thecc1EG018809, Thecc1EG018818, Thecc1EG018849, Thecc1EG018855, Thecc1EG018911, Thecc1EG018954,
Thecc1EG019016, Thecc1EG019017, Thecc1EG019033, Thecc1EG019044, Thecc1EG019102, Thecc1EG019107, Thecc1EG019109, Thecc1EG019116, Thecc1EG019177, Thecc1EG019178, Thecc1EG019238, Thecc1EG019400, Thecc1EG019454, Thecc1EG019518, Thecc1EG019537, Thecc1EG019547, Thecc1EG019644, Thecc1EG019662, Thecc1EG019731, Thecc1EG019756, Thecc1EG019763, Thecc1EG019764, Thecc1EG020039, Thecc1EG020040, Thecc1EG020049,
Thecc1EG020108, Thecc1EG020211, Thecc1EG020234, Thecc1EG020332, Thecc1EG020354, Thecc1EG020357, Thecc1EG020362, Thecc1EG020399, Thecc1EG020439, Thecc1EG020489, Thecc1EG020525, Thecc1EG020527, Thecc1EG020532, Thecc1EG020548, Thecc1EG020587, Thecc1EG020608, Thecc1EG020626, Thecc1EG020665, Thecc1EG020698, Thecc1EG020701, Thecc1EG020704, Thecc1EG020711, Thecc1EG020791, Thecc1EG020797, Thecc1EG020823,
Thecc1EG020831, Thecc1EG020868, Thecc1EG020869, Thecc1EG020871, Thecc1EG020885, Thecc1EG020927, Thecc1EG020965, Thecc1EG020982, Thecc1EG020996, Thecc1EG021008, Thecc1EG021015, Thecc1EG021016, Thecc1EG021107, Thecc1EG021120, Thecc1EG021130, Thecc1EG021134, Thecc1EG021180, Thecc1EG021223, Thecc1EG021239, Thecc1EG021269, Thecc1EG021335, Thecc1EG021355, Thecc1EG021384, Thecc1EG021387, Thecc1EG021413,
Thecc1EG021449, Thecc1EG021450, Thecc1EG021510, Thecc1EG021559, Thecc1EG021567, Thecc1EG021578, Thecc1EG021594, Thecc1EG021622, Thecc1EG021629, Thecc1EG021652, Thecc1EG021655, Thecc1EG021665, Thecc1EG021682, Thecc1EG021705, Thecc1EG021706, Thecc1EG021733, Thecc1EG021738, Thecc1EG021765, Thecc1EG021814, Thecc1EG021834, Thecc1EG021839, Thecc1EG021843, Thecc1EG021857, Thecc1EG021873, Thecc1EG021900,
Thecc1EG021907, Thecc1EG021910, Thecc1EG021978, Thecc1EG021981, Thecc1EG021992, Thecc1EG022003, Thecc1EG022011, Thecc1EG022017, Thecc1EG022069, Thecc1EG022087, Thecc1EG022105, Thecc1EG022116, Thecc1EG022129, Thecc1EG022168, Thecc1EG022181, Thecc1EG022198, Thecc1EG022296, Thecc1EG022298, Thecc1EG022355, Thecc1EG022364, Thecc1EG022388, Thecc1EG022396, Thecc1EG022397, Thecc1EG022433, Thecc1EG022481,
Thecc1EG022491, Thecc1EG022508, Thecc1EG022515, Thecc1EG022516, Thecc1EG022540, Thecc1EG022583, Thecc1EG022617, Thecc1EG022621, Thecc1EG022664, Thecc1EG022873, Thecc1EG022920, Thecc1EG022942, Thecc1EG022965, Thecc1EG022967, Thecc1EG023016, Thecc1EG023155, Thecc1EG023383, Thecc1EG023509, Thecc1EG023620, Thecc1EG023639, Thecc1EG023698, Thecc1EG023865, Thecc1EG023866, Thecc1EG023896, Thecc1EG023948,
Thecc1EG023960, Thecc1EG024019, Thecc1EG024034, Thecc1EG024085, Thecc1EG024241, Thecc1EG024356, Thecc1EG024386, Thecc1EG024391, Thecc1EG024427, Thecc1EG024491, Thecc1EG024522, Thecc1EG024585, Thecc1EG024731, Thecc1EG024820, Thecc1EG024838, Thecc1EG024844, Thecc1EG024851, Thecc1EG024853, Thecc1EG024864, Thecc1EG024866, Thecc1EG024867, Thecc1EG024871, Thecc1EG024872, Thecc1EG024899, Thecc1EG024932,
Thecc1EG024943, Thecc1EG024957, Thecc1EG024960, Thecc1EG025045, Thecc1EG025125, Thecc1EG025140, Thecc1EG025163, Thecc1EG025192, Thecc1EG025211, Thecc1EG025212, Thecc1EG025221, Thecc1EG025254, Thecc1EG025264, Thecc1EG025514, Thecc1EG025530, Thecc1EG025532, Thecc1EG025549, Thecc1EG025550, Thecc1EG025557, Thecc1EG025560, Thecc1EG025564, Thecc1EG025567, Thecc1EG025637, Thecc1EG025648, Thecc1EG025708,
Thecc1EG025713, Thecc1EG025721, Thecc1EG025849, Thecc1EG025972, Thecc1EG025973, Thecc1EG026181, Thecc1EG026183, Thecc1EG026184, Thecc1EG026245, Thecc1EG026253, Thecc1EG026375, Thecc1EG026572, Thecc1EG026669, Thecc1EG026670, Thecc1EG026671, Thecc1EG026682, Thecc1EG026694, Thecc1EG026706, Thecc1EG026730, Thecc1EG026732, Thecc1EG026754, Thecc1EG026791, Thecc1EG026793, Thecc1EG026847, Thecc1EG026893,
Thecc1EG026917, Thecc1EG026935, Thecc1EG026990, Thecc1EG027038, Thecc1EG027041, Thecc1EG027053, Thecc1EG027065, Thecc1EG027068, Thecc1EG027103, Thecc1EG027109, Thecc1EG027120, Thecc1EG027167, Thecc1EG027169, Thecc1EG027303, Thecc1EG027350, Thecc1EG027377, Thecc1EG027410, Thecc1EG027427, Thecc1EG027457, Thecc1EG027489, Thecc1EG027548, Thecc1EG027550, Thecc1EG027675, Thecc1EG027799, Thecc1EG027838,
Thecc1EG028027, Thecc1EG028262, Thecc1EG028282, Thecc1EG028292, Thecc1EG028331, Thecc1EG028393, Thecc1EG028633, Thecc1EG028672, Thecc1EG028681, Thecc1EG028718, Thecc1EG028737, Thecc1EG028740, Thecc1EG028751, Thecc1EG028763, Thecc1EG028764, Thecc1EG028765, Thecc1EG028868, Thecc1EG028884, Thecc1EG028921, Thecc1EG028939, Thecc1EG028954, Thecc1EG029087, Thecc1EG029159, Thecc1EG029218, Thecc1EG029219,
Thecc1EG029229, Thecc1EG029239, Thecc1EG029240, Thecc1EG029244, Thecc1EG029290, Thecc1EG029291, Thecc1EG029319, Thecc1EG029331, Thecc1EG029467, Thecc1EG029468, Thecc1EG029510, Thecc1EG029533, Thecc1EG029548, Thecc1EG029570, Thecc1EG029597, Thecc1EG029600, Thecc1EG029609, Thecc1EG029615, Thecc1EG029620, Thecc1EG029628, Thecc1EG029641, Thecc1EG029664, Thecc1EG029665, Thecc1EG029689, Thecc1EG029820,
Thecc1EG029823, Thecc1EG029824, Thecc1EG029852, Thecc1EG029909, Thecc1EG029931, Thecc1EG030009, Thecc1EG030060, Thecc1EG030066, Thecc1EG030184, Thecc1EG030193, Thecc1EG030194, Thecc1EG030214, Thecc1EG030220, Thecc1EG030266, Thecc1EG030289, Thecc1EG030290, Thecc1EG030305, Thecc1EG030309, Thecc1EG030331, Thecc1EG030340, Thecc1EG030341, Thecc1EG030350, Thecc1EG030403, Thecc1EG030425, Thecc1EG030439,
Thecc1EG030446, Thecc1EG030448, Thecc1EG030464, Thecc1EG030483, Thecc1EG030515, Thecc1EG030529, Thecc1EG030539, Thecc1EG030559, Thecc1EG030609, Thecc1EG030629, Thecc1EG030632, Thecc1EG030640, Thecc1EG030642, Thecc1EG030646, Thecc1EG030731, Thecc1EG030732, Thecc1EG030735, Thecc1EG030776, Thecc1EG030785, Thecc1EG030813, Thecc1EG030838, Thecc1EG030842, Thecc1EG030850, Thecc1EG030865, Thecc1EG030880,
Thecc1EG030911, Thecc1EG030960, Thecc1EG030969, Thecc1EG031068, Thecc1EG031070, Thecc1EG031077, Thecc1EG031080, Thecc1EG031201, Thecc1EG031287, Thecc1EG031295, Thecc1EG031308, Thecc1EG031332, Thecc1EG031358, Thecc1EG031363, Thecc1EG031364, Thecc1EG031411, Thecc1EG031414, Thecc1EG031445, Thecc1EG031607, Thecc1EG031644, Thecc1EG031682, Thecc1EG031686, Thecc1EG031796, Thecc1EG031797, Thecc1EG031841,
Thecc1EG031867, Thecc1EG031958, Thecc1EG031982, Thecc1EG032085, Thecc1EG032142, Thecc1EG032328, Thecc1EG032332, Thecc1EG032343, Thecc1EG032381, Thecc1EG032411, Thecc1EG032447, Thecc1EG032474, Thecc1EG032532, Thecc1EG032558, Thecc1EG032605, Thecc1EG032808, Thecc1EG033008, Thecc1EG033009, Thecc1EG033158, Thecc1EG033215, Thecc1EG033248, Thecc1EG033345, Thecc1EG033437, Thecc1EG033493, Thecc1EG033738,
Thecc1EG033747, Thecc1EG033763, Thecc1EG033787, Thecc1EG033795, Thecc1EG033898, Thecc1EG033926, Thecc1EG033949, Thecc1EG033962, Thecc1EG033965, Thecc1EG033966, Thecc1EG033973, Thecc1EG033974, Thecc1EG033984, Thecc1EG034004, Thecc1EG034026, Thecc1EG034041, Thecc1EG034042, Thecc1EG034079, Thecc1EG034120, Thecc1EG034124, Thecc1EG034126, Thecc1EG034128, Thecc1EG034153, Thecc1EG034189, Thecc1EG034191,
Thecc1EG034194, Thecc1EG034206, Thecc1EG034212, Thecc1EG034220, Thecc1EG034221, Thecc1EG034223, Thecc1EG034225, Thecc1EG034230, Thecc1EG034247, Thecc1EG034248, Thecc1EG034286, Thecc1EG034305, Thecc1EG034306, Thecc1EG034316, Thecc1EG034351, Thecc1EG034356, Thecc1EG034360, Thecc1EG034366, Thecc1EG034402, Thecc1EG034417, Thecc1EG034420, Thecc1EG034453, Thecc1EG034458, Thecc1EG034473, Thecc1EG034623,
Thecc1EG034670, Thecc1EG034727, Thecc1EG034746, Thecc1EG034930, Thecc1EG034939, Thecc1EG034973, Thecc1EG034993, Thecc1EG035010, Thecc1EG035015, Thecc1EG035063, Thecc1EG035071, Thecc1EG035072, Thecc1EG035073, Thecc1EG035121, Thecc1EG035145, Thecc1EG035147, Thecc1EG035212, Thecc1EG035243, Thecc1EG035252, Thecc1EG035303, Thecc1EG035352, Thecc1EG035488, Thecc1EG035511, Thecc1EG035623, Thecc1EG035897,
Thecc1EG035994, Thecc1EG036007, Thecc1EG036100, Thecc1EG036285, Thecc1EG036313, Thecc1EG036317, Thecc1EG036323, Thecc1EG036519, Thecc1EG036644, Thecc1EG036791, Thecc1EG036793, Thecc1EG036794, Thecc1EG036801, Thecc1EG036805, Thecc1EG036827, Thecc1EG036828, Thecc1EG036834, Thecc1EG036874, Thecc1EG036876, Thecc1EG036899, Thecc1EG036913, Thecc1EG036919, Thecc1EG036979, Thecc1EG036980, Thecc1EG036991,
Thecc1EG036992, Thecc1EG036996, Thecc1EG037023, Thecc1EG037025, Thecc1EG037109, Thecc1EG037153, Thecc1EG037231, Thecc1EG037289, Thecc1EG037290, Thecc1EG037320, Thecc1EG037346, Thecc1EG037362, Thecc1EG037382, Thecc1EG037415, Thecc1EG037486, Thecc1EG037505, Thecc1EG037515, Thecc1EG037517, Thecc1EG037521, Thecc1EG037547, Thecc1EG037549, Thecc1EG037560, Thecc1EG037626, Thecc1EG037635, Thecc1EG037661,
Thecc1EG037666, Thecc1EG037690, Thecc1EG037691, Thecc1EG037714, Thecc1EG037740, Thecc1EG037765, Thecc1EG037776, Thecc1EG037799, Thecc1EG037852, Thecc1EG037870, Thecc1EG037871, Thecc1EG037969, Thecc1EG037981, Thecc1EG038007, Thecc1EG038011, Thecc1EG038034, Thecc1EG038054, Thecc1EG038070, Thecc1EG038074, Thecc1EG038080, Thecc1EG038100, Thecc1EG038112, Thecc1EG038130, Thecc1EG038143, Thecc1EG038147,
Thecc1EG038175, Thecc1EG038182, Thecc1EG038186, Thecc1EG038199, Thecc1EG038202, Thecc1EG038232, Thecc1EG038254, Thecc1EG038262, Thecc1EG038266, Thecc1EG038267, Thecc1EG038294, Thecc1EG038307, Thecc1EG038370, Thecc1EG038392, Thecc1EG038435, Thecc1EG038540, Thecc1EG038623, Thecc1EG038703, Thecc1EG038829, Thecc1EG038846, Thecc1EG038889, Thecc1EG038934, Thecc1EG038935, Thecc1EG039191, Thecc1EG039193,
Thecc1EG039269, Thecc1EG039309, Thecc1EG039313, Thecc1EG039334, Thecc1EG039415, Thecc1EG039613, Thecc1EG039662, Thecc1EG039741, Thecc1EG039796, Thecc1EG039966, Thecc1EG039967, Thecc1EG040176, Thecc1EG040179, Thecc1EG040248, Thecc1EG040285, Thecc1EG040332, Thecc1EG040334, Thecc1EG040336, Thecc1EG040493, Thecc1EG040506, Thecc1EG040533, Thecc1EG040549, Thecc1EG040601, Thecc1EG040613, Thecc1EG040664,
Thecc1EG040695, Thecc1EG040710, Thecc1EG040712, Thecc1EG040723, Thecc1EG040742, Thecc1EG040754, Thecc1EG040841, Thecc1EG040842, Thecc1EG041013, Thecc1EG041084, Thecc1EG041201, Thecc1EG041215, Thecc1EG041218, Thecc1EG041248, Thecc1EG041277, Thecc1EG041286, Thecc1EG041332, Thecc1EG041341, Thecc1EG041353, Thecc1EG041354, Thecc1EG041376, Thecc1EG041461, Thecc1EG041480, Thecc1EG041584, Thecc1EG041620,
Thecc1EG041621, Thecc1EG041629, Thecc1EG041658, Thecc1EG041671, Thecc1EG041684, Thecc1EG041740, Thecc1EG041751, Thecc1EG041762, Thecc1EG041779, Thecc1EG041783, Thecc1EG041796, Thecc1EG041819, Thecc1EG041853, Thecc1EG041868, Thecc1EG041874, Thecc1EG041875, Thecc1EG041984, Thecc1EG041985, Thecc1EG042043, Thecc1EG042055, Thecc1EG042056, Thecc1EG042089, Thecc1EG042090, Thecc1EG042167, Thecc1EG042177,
Thecc1EG042196, Thecc1EG042204, Thecc1EG042261, Thecc1EG042270, Thecc1EG042316, Thecc1EG042382, Thecc1EG042420, Thecc1EG042446, Thecc1EG042493, Thecc1EG042505, Thecc1EG042650, Thecc1EG042670, Thecc1EG042701, Thecc1EG042719, Thecc1EG042741, Thecc1EG042788, Thecc1EG042790, Thecc1EG042792, Thecc1EG042818, Thecc1EG042856, Thecc1EG042860, Thecc1EG042862, Thecc1EG042895, Thecc1EG042967, Thecc1EG042970,
Thecc1EG043012, Thecc1EG043038, Thecc1EG043087, Thecc1EG043089, Thecc1EG043096, Thecc1EG043153, Thecc1EG043206, Thecc1EG043241, Thecc1EG043275, Thecc1EG043355, Thecc1EG043401, Thecc1EG043418, Thecc1EG043454, Thecc1EG043533, Thecc1EG043536, Thecc1EG043598, Thecc1EG043657, Thecc1EG043659, Thecc1EG043802, Thecc1EG043884, Thecc1EG043925, Thecc1EG044260, Thecc1EG044386, Thecc1EG044729, Thecc1EG044746,
Thecc1EG044775, Thecc1EG044903, Thecc1EG044941, Thecc1EG044984, Thecc1EG045034, Thecc1EG045037, Thecc1EG045123, Thecc1EG045136, Thecc1EG045143, Thecc1EG045144, Thecc1EG045146, Thecc1EG045243, Thecc1EG045300, Thecc1EG045317, Thecc1EG045319, Thecc1EG045328, Thecc1EG045335, Thecc1EG045336, Thecc1EG045345, Thecc1EG045403, Thecc1EG045438, Thecc1EG045442, Thecc1EG045473, Thecc1EG045493, Thecc1EG045494,
Thecc1EG045888, Thecc1EG046070, Thecc1EG046223, Thecc1EG046224, Thecc1EG046338, Thecc1EG046409, Thecc1EG046412, Thecc1EG046420, Thecc1EG046423, Thecc1EG046703, Thecc1EG046725, Thecc1EG046769, Thecc1EG046785, Thecc1EG046814, Thecc1EG046819, Thecc1EG046831, Thecc1EG046888, Thecc1EG046907, Thecc1EG046918, Thecc1EG046922, Thecc1EG046945, Thecc1EG046947, Thecc1EG046985, Thecc1EG046992, Thecc1EG046995,
Thecc1EG047018, Thecc1EG047057, Thecc1EG047078, Thecc1EG047079, Thecc1EG047081, Thecc1EG047092
